Tricarboxylic acid cycle in Indolivaga capnocytophagoides

Class: Carbohydrate metabolism. Proteins placed by automatic annotation (unreviewed entries).

Sub-pathway: (S)-malate from fumarate
Step 1 of 1: fumarate hydratase (EC 4.2.1.2). Genes: fumC (E2605_05420, A0A4Y8LAK3)
  (S)-malate = fumarate + H2O [RHEA:12460]

Sub-pathway: isocitrate from oxaloacetate
Step 1 of 2: citrate synthase (unknown stereospecificity) (EC 2.3.3.16); citrate (Si)-synthase (EC 2.3.3.1). Genes: E2605_18770 (A0A4Y8KSI3)
  oxaloacetate + acetyl-CoA + H2O = citrate + CoA + H(+) [RHEA:16845]
Step 2 of 2: aconitate hydratase (EC 4.2.1.3). Genes: E2605_18785 (A0A4Y8KVW3)
  citrate = D-threo-isocitrate [RHEA:10336]
